One subsystem of Path2Models BMID000000141332, a genome-scale metabolic model of Sulfurihydrogenibium sp. (strain YO3AOP1): 5 reactions and 7 genes.
The model assigns no subsystems; reactions are grouped by the KEGG pathway of their KEGG reaction, so a group may be only a fragment of its pathway. Arrows are two-way because the pipeline did not curate directions.

- glycerone phosphate ⇌ D-glyceraldehyde 3-phosphate in the intracellular. D-glyceraldehyde-3-phosphate aldose-ketose-isomerase (EC 5.3.1.1), encoded by SYO3AOP1_1153 or MetaCyc_GI6I_1197_MONOMER.
- beta-D-glucose 6-phosphate(2-) ⇌ 1D-myo-inositol 3-phosphate(2-) in the intracellular. 1D-myo-inositol-3-phosphate lyase (isomerizing) (EC 5.5.1.4), encoded by SYO3AOP1_0258 or MetaCyc_GI6I_267_MONOMER.
- H2O + 1D-myo-inositol 3-phosphate(2-) ⇌ myo-inositol + phosphate in the intracellular. 1D-myo-Inositol 3-phosphate phosphohydrolase (EC 3.1.3.25), encoded by SYO3AOP1_0802 or MetaCyc_GI6I_23_MONOMER.
- H2O + 1D-myo-inositol 4-phosphate(2-) ⇌ myo-inositol + phosphate in the intracellular. 1D-myo-Inositol 4-phosphate phosphohydrolase (EC 3.1.3.25), encoded by SYO3AOP1_0802 or MetaCyc_GI6I_23_MONOMER.
- H2O + 1D-myo-inositol 1-phosphate(2-) ⇌ myo-inositol + phosphate in the intracellular. 1D-myo-Inositol 1-phosphate phosphohydrolase (EC 3.1.3.25), encoded by SYO3AOP1_0802 or MetaCyc_GI6I_840_MONOMER.

Genes: SYO3AOP1_1153, MetaCyc_GI6I_1197_MONOMER, SYO3AOP1_0802, MetaCyc_GI6I_23_MONOMER, SYO3AOP1_0258, MetaCyc_GI6I_267_MONOMER, MetaCyc_GI6I_840_MONOMER

Subsystem: Inositol phosphate metabolism